A KEGG organism pathway
Organism: Gemella haemolysans (Prokaryotes > Bacteria > Bacilli > Gemella)
Genes are placed on KEGG's reference pathway by orthology. The organism may not use every step.
Only part of this genome's gene assignments is listed here.

[Reaction sequence 1 (genes listed for only part of it)]
(1) GTP => Formamidopyrimidine nucleoside triphosphate. GTP + H2O <=> Formamidopyrimidine nucleoside triphosphate (R00428, EC 3.5.4.16). Catalysed by GTP cyclohydrolase IA: folE (NCTC10459_00623); GTP cyclohydrolase I: NCTC10459_00851.
(2) Formamidopyrimidine nucleoside triphosphate => 2,5-Diaminopyrimidine nucleoside triphosphate. Formamidopyrimidine nucleoside triphosphate + H2O <=> 2,5-Diaminopyrimidine nucleoside triphosphate + Formate (R05046, EC 3.5.4.16). Catalysed by GTP cyclohydrolase IA: folE; GTP cyclohydrolase I: NCTC10459_00851.
(3) 2,5-Diaminopyrimidine nucleoside triphosphate <=> 2,5-Diamino-6-(5'-triphosphoryl-3',4'-trihydroxy-2'-oxopentyl)-amino-4-oxopyrimidine (R05048, EC 3.5.4.16). Catalysed by GTP cyclohydrolase IA: folE; GTP cyclohydrolase I: NCTC10459_00851.
(4) 2,5-Diamino-6-(5'-triphosphoryl-3',4'-trihydroxy-2'-oxopentyl)-amino-4-oxopyrimidine => 7,8-Dihydroneopterin 3'-triphosphate. 7,8-Dihydroneopterin 3'-triphosphate + H2O <=> 2,5-Diamino-6-(5'-triphosphoryl-3',4'-trihydroxy-2'-oxopentyl)-amino-4-oxopyrimidine (R04639, EC 3.5.4.16). Catalysed by GTP cyclohydrolase IA: folE; GTP cyclohydrolase I: NCTC10459_00851.
(5) 7,8-Dihydroneopterin 3'-triphosphate => Dihydroneopterin phosphate. Reaction R04638.
(6) Dihydroneopterin phosphate => 7,8-Dihydroneopterin. Reaction R04621.
(7) 7,8-Dihydroneopterin => 6-(Hydroxymethyl)-7,8-dihydropterin. 7,8-Dihydroneopterin <=> Glycolaldehyde + 6-(Hydroxymethyl)-7,8-dihydropterin (R03504, EC 4.1.2.25). Catalysed by 7,8-dihydroneopterin aldolase/epimerase/oxygenase: folB (NCTC10459_00450).
(8) 6-(Hydroxymethyl)-7,8-dihydropterin => 6-Hydroxymethyl-7,8-dihydropterin diphosphate. ATP + 6-(Hydroxymethyl)-7,8-dihydropterin <=> AMP + 6-Hydroxymethyl-7,8-dihydropterin diphosphate (R03503, EC 2.7.6.3). Catalysed by 2-amino-4-hydroxy-6-hydroxymethyldihydropteridine diphosphokinase: sulD (NCTC10459_00451).
(9) From the product of step 7: 6-(Hydroxymethyl)-7,8-dihydropterin => Dihydropteroate. 6-(Hydroxymethyl)-7,8-dihydropterin + 4-Aminobenzoate <=> Dihydropteroate + H2O (R03066, EC 2.5.1.15). Catalysed by dihydropteroate synthase: folP (NCTC10459_01570).
(10) From the product of step 8: 6-Hydroxymethyl-7,8-dihydropterin diphosphate => Dihydropteroate. 6-Hydroxymethyl-7,8-dihydropterin diphosphate + 4-Aminobenzoate <=> Diphosphate + Dihydropteroate (R03067, EC 2.5.1.15). Catalysed by dihydropteroate synthase: folP.
(11) Dihydropteroate => Dihydrofolate. ATP + Dihydropteroate + L-Glutamate <=> ADP + Orthophosphate + Dihydrofolate (R02237, EC 6.3.2.12, 6.3.2.17). Catalysed by dihydrofolate synthase / folylpolyglutamate synthase: fgs (NCTC10459_01572).
(12) Dihydrofolate <=> Tetrahydrofolate. Tetrahydrofolate + NAD+ <=> Dihydrofolate + NADH + H+ (R00936, EC 1.5.1.3). Catalysed by dihydrofolate reductase: dfrA (NCTC10459_00854). Alternatively: Tetrahydrofolate + NADP+ <=> Dihydrofolate + NADPH + H+ (R00939, EC 1.5.1.3). Catalysed by dihydrofolate reductase: dfrA.

[Further reactions]
  GTP => 2,5-Diamino-6-(5-phospho-D-ribosylamino)pyrimidin-4(3H)-one. GTP + 4 H2O <=> Formate + 2,5-Diamino-6-(5-phospho-D-ribosylamino)pyrimidin-4(3H)-one + 2 Orthophosphate (R00425, EC 3.5.4.25). Catalysed by 3,4-dihydroxy 2-butanone 4-phosphate synthase / GTP cyclohydrolase II: ribBA (NCTC10459_01515).
  7,8-Dihydroneopterin => 7,8-Dihydroxanthopterin. 7,8-Dihydroneopterin + Oxygen <=> 7,8-Dihydroxanthopterin + Formate + Glycolaldehyde (R11037, EC 1.13.11.81). Catalysed by 7,8-dihydroneopterin aldolase/epimerase/oxygenase: folB.
  7,8-Dihydroneopterin <=> 7,8-Dihydromonapterin (R11073, EC 5.1.99.8). Catalysed by 7,8-dihydroneopterin aldolase/epimerase/oxygenase: folB.
  Dihydrofolate <=> Folate. Dihydrofolate + NAD+ <=> Folate + NADH + H+ (R02235, EC 1.5.1.3). Catalysed by dihydrofolate reductase: dfrA.
  Folate => Tetrahydrofolate. Tetrahydrofolate + 2 NAD+ <=> Folate + 2 NADH + 2 H+ (R00937, EC 1.5.1.3). Catalysed by dihydrofolate reductase: dfrA.
  Tetrahydrofolate <=> THF-L-glutamate. ATP + Tetrahydrofolate + L-Glutamate <=> ADP + Orthophosphate + THF-L-glutamate (R00942, EC 6.3.2.17). Catalysed by dihydrofolate synthase / folylpolyglutamate synthase: fgs.
  Folate => Tetrahydrofolate. Tetrahydrofolate + 2 NADP+ <=> Folate + 2 NADPH + 2 H+ (R00940, EC 1.5.1.3). Catalysed by dihydrofolate reductase: dfrA.
  Dihydrofolate <=> Folate. Dihydrofolate + NADP+ <=> Folate + NADPH + H+ (R02236, EC 1.5.1.3). Catalysed by dihydrofolate reductase: dfrA.
  7,8-Dihydrobiopterin => Tetrahydrobiopterin. Tetrahydrobiopterin + NADP+ <=> 7,8-Dihydrobiopterin + NADPH + H+ (R11765, EC 1.5.1.3). Catalysed by dihydrofolate reductase: dfrA.
  THF-polyglutamate <=> THF-polyglutamate. ATP + THF-polyglutamate(n) + L-Glutamate <=> ADP + Orthophosphate + THF-polyglutamate(n+1) (R04241, EC 6.3.2.17). Catalysed by dihydrofolate synthase / folylpolyglutamate synthase: fgs.

Name of this pathway: Folate biosynthesis - Gemella haemolysans
KEGG pathway gha00790
Class: Metabolism > Metabolism of cofactors and vitamins
